One subsystem of EMBL GEMs Salinisphaera shabanensis E1L3A, a genome-scale metabolic model of Salinisphaera shabanensis E1L3A: 74 reactions and 54 genes.
The model file names no subsystems; reactions are grouped by the subsystem or pathway that their identifiers have in BiGG, VMH, KEGG or MetaCyc, so a group may be only a fragment of its pathway.

1. Adenylate kinase, EC 2.7.4.3
   AMP + ATP ⇌ 2 ADP  (cytosol)
   Genes: WP_006913074.1

2. Adentylate kinase (GTP), EC 2.7.4.4
   AMP + GTP ⇌ ADP + GDP  (cytosol)
   Genes: WP_006913074.1

3. Adenylate cyclase, EC 4.6.1.1
   ATP → CAMP + Diphosphate  (cytosol)

4. 3',5'-cyclic-nucleotide phosphodiesterase, EC 3.1.4.53
   CAMP + H2O → AMP + H+  (cytosol)
   Genes: WP_006914973.1

5. ADPribose diphosphatase, EC 3.6.1.13
   ADPribose + H2O → AMP + 2 H+ + Alpha-D-Ribose 5-phosphate  (cytosol)
   Genes: WP_006912253.1 or WP_006913351.1 or WP_084623736.1

6. Adenine phosphoribosyltransferase, EC 2.4.2.8
   Adenine + 5-Phospho-alpha-D-ribose 1-diphosphate → AMP + Diphosphate  (cytosol)
   Genes: WP_040607423.1

7. Ap4A synthetase, EC 2.7.7
   2 ATP + H+ → P1,P4-Bis(5'-adenosyl) tetraphosphate + Diphosphate  (cytosol)
   Genes: WP_006915412.1

8. Ap4A hydrolase, EC 3.6.1.41
   P1,P4-Bis(5'-adenosyl) tetraphosphate + H2O → 2 ADP + 2 H+  (cytosol)
   Genes: WP_006913657.1

9. ATP amine hydrolysis (spontaneous), EC 3.5.4.18
   ATP + H+ + H2O → ITP + Ammonium  (cytosol)
   Genes: none (spontaneous)

10. Adentylate kinase (ITP)
   AMP + ITP ⇌ ADP + IDP  (cytosol)
   Genes: WP_006913074.1

11. Nucleoside-triphosphatase (ITP), EC 3.6.1.5
   H2O + ITP → H+ + IDP + Phosphate  (cytosol)
   Genes: WP_006912094.1

12. Nucleoside triphosphate pyrophosphorylase (itp), EC 3.6.1.8
   H2O + ITP → H+ + IMP + Diphosphate  (cytosol)
   Genes: WP_006913724.1

13. 5'-nucleotidase (IMP), EC 3.1.3.5
   H2O + IMP → Inosine + Phosphate  (cytosol)
   Genes: WP_006911855.1

14. Insosine kinase, EC 2.7.1.73
   ATP + Inosine → ADP + H+ + IMP  (cytosol)

15. Cytosine deaminase, EC 3.5.4.1
   Cytosine + H+ + H2O → Ammonium + Uracil  (cytosol)
   Genes: WP_006912682.1 or WP_006913236.1 or WP_084623596.1

16. Dihydrouracil dehydrogenase (NAD), EC 1.3.1.1
   5,6-dihydrouracil + NAD+ ⇌ H+ + NADH + Uracil  (cytosol)

17. Uracil phosphoribosyltransferase, EC 2.4.2.9
   5-Phospho-alpha-D-ribose 1-diphosphate + Uracil → Diphosphate + UMP  (cytosol)
   Genes: WP_006912689.1 or WP_006913268.1

18. 5'-nucleotidase (UMP), EC 3.1.3.5
   H2O + UMP → Phosphate + Uridine  (cytosol)
   Genes: WP_006911855.1 or WP_006915284.1 or WP_051339746.1

19. UMP kinase, EC 2.7.4.4
   ATP + UMP ⇌ ADP + UDP  (cytosol)
   Genes: WP_006911876.1 or WP_006913500.1

20. Cytidylate kinase (CMP), EC 2.7.4.25
   ATP + CMP ⇌ ADP + CDP  (cytosol)
   Genes: WP_006913500.1

21. Nucleoside-diphosphate kinase (ATP:CDP), EC 2.7.4.6
   ATP + CDP ⇌ ADP + CTP  (cytosol)
   Genes: WP_006913381.1

22. Nucleoside-triphosphatase (CTP), EC 3.6.1.5
   CTP + H2O → CDP + H+ + Phosphate  (cytosol)
   Genes: WP_006912094.1

23. Ribonucleoside-diphosphate reductase (CDP), EC 1.17.4.1
   CDP + Reduced thioredoxin → DCDP + H2O + Oxidized thioredoxin  (cytosol)
   Genes: WP_006913733.1 or WP_021031542.1 or (WP_006914848.1 and WP_006914851.1)

24. Cytidylate kinase (dCMP), EC 2.7.4.25
   ATP + DCMP ⇌ ADP + DCDP  (cytosol)
   Genes: WP_006913500.1

25. Nucleoside-diphosphate kinase (ATP:dCDP), EC 2.7.4.6
   ATP + DCDP ⇌ ADP + DCTP  (cytosol)
   Genes: WP_006913381.1

26. DCTP deaminase, EC 3.5.4.13
   DCTP + H+ + H2O → DUTP + Ammonium  (cytosol)
   Genes: WP_006915065.1

27. DUTP diphosphatase, EC 3.6.1.23
   DUTP + H2O → DUMP + H+ + Diphosphate  (cytosol)
   Genes: WP_021031387.1

28. 5'-nucleotidase (dUMP), EC 3.1.3.89
   DUMP + H2O → Deoxyuridine + Phosphate  (cytosol)
   Genes: WP_006911855.1 or WP_006915284.1 or WP_051339746.1

29. Deoxyuridine kinase (ATP:Deoxyuridine), EC 2.7.1.21
   ATP + Deoxyuridine → ADP + DUMP + H+  (cytosol)

30. Thymidylate synthase, EC 2.1.1.45
   DUMP + 5,10-Methylenetetrahydrofolate → 7,8-Dihydrofolate + DTMP  (cytosol)
   Genes: WP_006913294.1 or WP_006914047.1

31. DTMP kinase, EC 2.7.4.9
   ATP + DTMP ⇌ ADP + DTDP  (cytosol)
   Genes: WP_006912789.1

32. Nucleoside-diphosphate kinase (ATP:dTDP), EC 2.7.4.6
   ATP + DTDP ⇌ ADP + DTTP  (cytosol)
   Genes: WP_006913381.1

33. 5'-nucleotidase (dTMP), EC 3.1.3.89
   DTMP + H2O → Phosphate + Thymidine  (cytosol)
   Genes: WP_006911855.1 or WP_006915284.1 or WP_051339746.1

34. Thymidine kinase (ATP:thymidine), EC 2.7.1.21
   ATP + Thymidine → ADP + DTMP + H+  (cytosol)

35. Uridylate kinase (dUMP), EC 2.7.4.9
   ATP + DUMP ⇌ ADP + DUDP  (cytosol)
   Genes: WP_006911876.1

36. Nucleoside-diphosphate kinase (ATP:dUDP), EC 2.7.4.6
   ATP + DUDP ⇌ ADP + DUTP  (cytosol)
   Genes: WP_006913381.1

37. Nucleoside triphosphate pyrophosphorylase (dctp), EC 3.6.1.65
   DCTP + H2O → DCMP + H+ + Diphosphate  (cytosol)
   Genes: WP_006913153.1

38. 5'-nucleotidase (dCMP), EC 3.1.3.89
   DCMP + H2O → Deoxycytidine + Phosphate  (cytosol)
   Genes: WP_006911855.1 or WP_006915284.1

39. Nucleoside triphosphate pyrophosphorylase (ctp), EC 3.6.1.8
   CTP + H2O → CMP + H+ + Diphosphate  (cytosol)
   Genes: WP_006913153.1

40. Deoxyadenylate kinase, EC 2.7.4.3
   ATP + DAMP ⇌ ADP + DADP  (cytosol)
   Genes: WP_006913074.1 or WP_006915173.1

41. Nucleoside-diphosphate kinase (ATP:dADP), EC 2.7.4.6
   ATP + DADP ⇌ ADP + DATP  (cytosol)
   Genes: WP_006913381.1

42. DATP amine hydrolysis (spontaneous)
   DATP + H+ + H2O → DITP + Ammonium  (cytosol)
   Genes: none (spontaneous)

43. Nucleoside triphosphate pyrophosphorylase (ditp), EC 3.6.1.66
   DITP + H2O → DIMP + H+ + Diphosphate  (cytosol)
   Genes: WP_006913724.1

44. 5'-nucleotidase (dIMP)
   DIMP + H2O → Deoxyinosine + Phosphate  (cytosol)
   Genes: WP_006911855.1

45. Purine-nucleoside phosphorylase (Deoxyinosine), EC 2.4.2.4
   Deoxyinosine + Phosphate ⇌ 2-Deoxy-D-ribose 1-phosphate + Hypoxanthine  (cytosol)

46. Purine-nucleoside phosphorylase (Deoxyguanosine), EC 2.4.2.4
   Deoxyguanosine + Phosphate ⇌ 2-Deoxy-D-ribose 1-phosphate + Guanine  (cytosol)

47. Guanine phosphoribosyltransferase, EC 2.4.2.8
   Guanine + 5-Phospho-alpha-D-ribose 1-diphosphate → GMP + Diphosphate  (cytosol)
   Genes: WP_006915382.1 or WP_040607423.1

48. Guanylate kinase (GMP:ATP), EC 2.7.4.8
   ATP + GMP ⇌ ADP + GDP  (cytosol)
   Genes: WP_006913721.1 or WP_006913972.1

49. 5'-nucleotidase (GMP), EC 3.1.3.5
   GMP + H2O → Guanosine + Phosphate  (cytosol)
   Genes: WP_006911855.1 or WP_006915284.1

50. Guanosine kinase, EC 2.7.1.73
   ATP + Guanosine → ADP + GMP + H+  (cytosol)

51. Hypoxanthine dehydrogenase, EC 1.17.1.4
   H2O + Hypoxanthine + NAD+ → H+ + NADH + Xanthine  (cytosol)
   Genes: WP_006913779.1 or WP_006914639.1 or (WP_006912876.1 and WP_084623485.1)

52. Xanthine dehydrogenase, EC 1.17.1.4
   H2O + NAD+ + Xanthine → H+ + NADH + Urate  (cytosol)
   Genes: WP_006913779.1 or WP_006914639.1 or (WP_006912876.1 and WP_084623485.1)

53. Hypoxanthine phosphoribosyltransferase (Hypoxanthine), EC 2.4.2.8
   Hypoxanthine + 5-Phospho-alpha-D-ribose 1-diphosphate → IMP + Diphosphate  (cytosol)
   Genes: WP_006915382.1

54. Diguanylate cyclase
   2 GTP → 2 Diphosphate + Cyclic diguanosine monophosphate  (cytosol)
   Genes: WP_006912411.1 or WP_006912532.1 or WP_006912535.1 or WP_006913080.1 or WP_006913124.1 or WP_006913125.1 or WP_006913791.1 or WP_006913863.1 or WP_006914109.1 or WP_006914472.1 or WP_006915079.1 or WP_084623499.1 or WP_084623660.1

55. GTP amine hydrolysis (spontaneous)
   GTP + H+ + H2O → Ammonium + XTP  (cytosol)
   Genes: none (spontaneous)

56. Nucleoside triphosphate pyrophosphorylase (xtp), EC 3.6.1.66
   H2O + XTP → H+ + Diphosphate + Xanthosine 5'-phosphate  (cytosol)
   Genes: WP_006913724.1

57. 5'-nucleotidase (XMP), EC 3.1.3.5
   H2O + Xanthosine 5'-phosphate → Phosphate + Xanthosine  (cytosol)
   Genes: WP_006911855.1 or WP_006915284.1

58. Linear diguanylate phosphodiesterase
   H2O + 5-Phosphoguanylyl(3->5)guanosine → 2 GMP + H+  (cytosol)

59. Nucleoside-diphosphate kinase (ATP:GDP), EC 2.7.4.6
   ATP + GDP ⇌ ADP + GTP  (cytosol)
   Genes: WP_006913381.1

60. Nucleoside-diphosphate kinase (ATP:UDP), EC 2.7.4.6
   ATP + UDP ⇌ ADP + UTP  (cytosol)
   Genes: WP_006913381.1

61. Nicotinate-nucleotide adenylyltransferase, EC 2.7.7.18
   ATP + H+ + Nicotinate D-ribonucleotide ⇌ Deamino-NAD+ + Diphosphate  (cytosol)
   Genes: WP_006913351.1 or WP_084623526.1

62. 5'-nucleotidase (CMP), EC 3.1.3.91
   CMP + H2O → Cytidine + Phosphate  (cytosol)
   Genes: WP_006911855.1 or WP_006915284.1

63. 5'-nucleotidase (dAMP), EC 3.1.3.89
   DAMP + H2O → Deoxyadenosine + Phosphate  (cytosol)
   Genes: WP_006911855.1 or WP_006915284.1

64. 5'-nucleotidase (AMP), EC 3.1.3.5
   AMP + H2O → Adenosine + Phosphate  (cytosol)
   Genes: WP_006911855.1 or WP_006915284.1

65. Adenosine kinase, EC 2.7.1.74
   Adenosine + ATP → ADP + AMP + H+  (cytosol)
   Genes: WP_006913074.1 or WP_006913291.1

66. Nucleoside-triphosphatase (GTP), EC 3.6.5.6
   GTP + H2O → GDP + H+ + Phosphate  (cytosol)
   Genes: WP_006912094.1

67. Nucleoside triphosphate pyrophosphorylase (gtp), EC 3.6.1.8
   GTP + H2O → GMP + H+ + Diphosphate  (cytosol)
   Genes: WP_006913153.1

68. Ribonucleoside-diphosphate reductase (ADP), EC 1.17.4.1
   ADP + Reduced thioredoxin → DADP + H2O + Oxidized thioredoxin  (cytosol)
   Genes: WP_006913733.1 or WP_021031542.1 or (WP_006914848.1 and WP_006914851.1)

69. Ribonucleoside-diphosphate reductase (GDP), EC 1.17.4.1
   GDP + Reduced thioredoxin → DGDP + H2O + Oxidized thioredoxin  (cytosol)
   Genes: WP_006913733.1 or WP_021031542.1 or (WP_006914848.1 and WP_006914851.1)

70. Deoxyguanylate kinase (dGMP:ATP), EC 2.7.4.8
   ATP + DGMP ⇌ ADP + DGDP  (cytosol)
   Genes: WP_006913721.1 or WP_006913972.1

71. Nucleoside-diphosphate kinase (ATP:dGDP), EC 2.7.4.6
   ATP + DGDP ⇌ ADP + DGTP  (cytosol)
   Genes: WP_006913381.1

72. Nucleoside triphosphate pyrophosphorylase (dgtp), EC 3.6.1.19
   DGTP + H2O → DGMP + H+ + Diphosphate  (cytosol)
   Genes: WP_006913153.1

73. 5'-nucleotidase (dGMP), EC 3.1.3.89
   DGMP + H2O → Deoxyguanosine + Phosphate  (cytosol)
   Genes: WP_006911855.1 or WP_006915284.1

74. Ribonucleoside-diphosphate reductase (UDP), EC 1.17.4.1
   Reduced thioredoxin + UDP → DUDP + H2O + Oxidized thioredoxin  (cytosol)
   Genes: WP_006913733.1 or WP_021031542.1 or (WP_006914848.1 and WP_006914851.1)

Genes: WP_006913074.1, WP_006913291.1, WP_006912253.1, WP_006913351.1, WP_084623736.1, WP_040607423.1, WP_006913657.1, WP_006915412.1, WP_006912682.1, WP_006913236.1, WP_084623596.1, WP_006913500.1, WP_006915173.1, WP_006915065.1, WP_006913721.1, WP_006913972.1, WP_006912411.1, WP_006912532.1, WP_006912535.1, WP_006913080.1, WP_006913124.1, WP_006913125.1, WP_006913791.1, WP_006913863.1, WP_006914109.1, WP_006914472.1, WP_006915079.1, WP_084623499.1, WP_084623660.1, WP_006912789.1, WP_021031387.1, WP_006915382.1, WP_006913779.1, WP_006914639.1, WP_006912876.1, WP_084623485.1, WP_006913381.1, WP_084623526.1, WP_006911855.1, WP_006915284.1, WP_051339746.1, WP_006912094.1, WP_006913153.1, WP_006913724.1, WP_006914973.1, WP_006913733.1, WP_021031542.1, WP_006914848.1, WP_006914851.1, WP_006913294.1, WP_006914047.1, WP_006911876.1, WP_006912689.1, WP_006913268.1

Subsystem: Nucleotide Salvage Pathway